One subsystem of AGORA2 Mobiluncus curtisii ATCC 51333, a genome-scale metabolic model of Mobiluncus curtisii ATCC 51333, version 2.01: 17 reactions and 19 genes.
Reactions are grouped by the subsystem they have in other AGORA2 strains.

reaction | equation | compartment | EC | gene rule | PMID
alpha-amino acid:NADP+ oxidoreductase (deaminating) | alpha-Amino acid + H2O + NADP+ <=> 2-Oxocarboxylate + NADPH + Ammonium | cytoplasm | - | WP_004008683.1 | -
Amide hydrolase | Amide + H2O <=> R total + Ammonium | cytoplasm | - | WP_004009770.1 | -
cyclic 2,3-diphosphoglycerate synthase | 2,3-bisphosphonato-D-glycerate(5-) + ATP + H+ <=> ADP + Cyclic 2,3-bisphospho-D-glycerate + phosphate | cytoplasm | - | HMPREF0388_RS01765 or WP_004008812.1 | -
2-Deoxyribonucleoside triphosphate:oxydized-thioredoxin 2-oxidoreductase | 2-Deoxyribonucleoside triphosphate + H2O + Oxidized thioredoxin <=> Ribonucleoside triphosphate + Reduced thioredoxin | cytoplasm | - | WP_004008801.1 | -
D-Glyceraldehyde 3-phosphate phosphatase | L-arginine + Glyceraldehyde 3-phosphate <=> H+ + L-N2-(2-Carboxyethyl)arginine + phosphate | cytoplasm | - | HMPREF0388_RS03445 or WP_004009137.1 | -
Carboxylic Acid Dissociation | CO2 + H2O <=> H+ + Bicarbonate | cytoplasm | 4.2.1.1 | WP_004010036.1 or HMPREF0388_RS08110 | -
Peptidylproline Cis-Trans-Isomerase | Peptidylproline-(Omega=0) <=> Peptidylproline-(Omega=180) | cytoplasm | 5.2.1.8 | WP_004007948.1 | -
Histone Acetyltransferase | Histone-N6-Acetyl-L-Lysine + CoA <=> Histone-L-Lysine + Acetyl-CoA | cytoplasm | 2.3.1.48 | WP_004009138.1 | -
alcohol:NAD+ oxidoreductase | 2-Hydroxymethylnaphthalene + NAD+ <=> 2-Naphthaldehyde + H+ + NADH | cytoplasm | - | HMPREF0388_RS00030 or WP_004008622.1 | -
alcohol:NAD+ oxidoreductase | 1-Hydroxymethylnaphthalene + NAD+ <=> 1-Naphthaldehyde + H+ + NADH | cytoplasm | - | HMPREF0388_RS00030 or WP_004008622.1 | -
NAD+:peptide-diphthamide N-(ADP-D-ribosyl)transferase | NAD+ + Peptide diphthamide <=> H+ + Nicotinamide + Peptide N-(ADP-D-ribosyl)diphthamide | cytoplasm | - | HMPREF0388_RS00430 or WP_036368307.1 | -
primary_alcohol:NAD+ oxidoreductase | Primary alcohol + NAD+ <=> Aldehyde + H+ + NADH | cytoplasm | - | WP_004008622.1 or HMPREF0388_RS00030 | -
[Acetyl-CoA carboxylase] phosphate phosphohydrolase | [Acetyl-CoA carboxylase] phosphate + H2O <=> [Acetyl-CoA carboxylase] + H+ + phosphate | cytoplasm | - | WP_004008740.1 | -
Peroxidase (Multiple Substrates) | Hydrogen peroxide + methanol => formaldehyde + 2 H2O | cytoplasm | 1.11.1.21, 1.11.1.6, 1.11.1.7 | WP_004009908.1 | -
Secondary_alcohol:NAD+ oxidoreductase | Secondary alcohol + NAD+ <=> H+ + Ketone + NADH | cytoplasm | - | HMPREF0388_RS00030 or WP_004008622.1 | -
S-Adenosyl-L-Methionine:tRNA Guanine N7-Methyltransferase; | tRNA-Containing-N7-Methylguanine + S-Adenosyl-L-homocysteine + H+ <=> tRNA-Guanine + S-Adenosyl-L-methionine | cytoplasm | 2.1.1.33 | WP_036367913.1 | -
S-Adenosyl-L-methionine:tRNA (guanine-N1-)-methyltransferase | tRNA-Guanine + S-Adenosyl-L-methionine <=> S-Adenosyl-L-homocysteine + 4 H+ + tRNA containing N1-methylguanine | cytoplasm | - | WP_004009655.1 | -

Subsystem: Miscellaneous